L-valine degradation in Roseicyclus persicicus

Class: Amino-acid degradation. Proteins placed by automatic annotation (unreviewed entries).

Member: 3-hydroxyisobutyrate dehydrogenase (EC 1.1.1.31). Genes: mmsB (HCU73_16190, A0A7X6K0D0)
  3-hydroxy-2-methylpropanoate + NAD(+) = 2-methyl-3-oxopropanoate + NADH + H(+) [RHEA:17681]
